Organism: Flavobacterium urumqiense. Proteins placed by automatic annotation (unreviewed entries).

Other members. Genes: SAMN04488130_10977 (A0A1H5Z2R2)

Pathway: L-phenylalanine degradation (amino-acid degradation) in Flavobacterium urumqiense.
